Carbohydrate metabolism > nucleotide sugar biosynthesis > UDP-D-xylose biosynthesis > UDP-D-apiose / UPD-D-xylose synthetase
Olea europaea, MapMan bin assignment (PLAZA 5.0)

Identifier: 3.13.5.2
Parent bin: Carbohydrate metabolism > nucleotide sugar biosynthesis > UDP-D-xylose biosynthesis

Genes assigned to this bin (2):
- Oeu010643.2
- Oeu050169.1
